Organism: Arcanobacterium haemolyticum DSM 20595, genome GCF_000092365.1 (Actinomycetota); 11 of 18 orthologous groups of one pathway present.

- Pgi, Glucose-6-phosphate isomerase (COG0166; EC 5.3.1.9): ARCH_RS06485 (WP_013170486.1, 552 aa)
  alpha-D-glucose 6-phosphate = beta-D-fructose 6-phosphate
- PfkA, 6-phosphofructokinase, ATP- or PPi-dependent (COG0205; EC 2.7.1.11;EC 2.7.1.90): ARCH_RS03820 (WP_013169982.1, 406 aa), ARCH_RS06495 (WP_013170488.1, 764 aa)
  beta-D-fructose 6-phosphate + ATP = beta-D-fructose 1,6-bisphosphate + ADP + H(+); beta-D-fructose 6-phosphate + diphosphate = beta-D-fructose 1,6-bisphosphate + phosphate + H(+)
- RbsK, 6-phosphofructokinase, ribokinase family (COG0524; EC 2.7.1.11): ARCH_RS00190 (WP_013169301.1, 316 aa), ARCH_RS00235 (WP_013169310.1, 329 aa), ARCH_RS02235 (WP_013169688.1, 366 aa), ARCH_RS07555 (WP_013170693.1, 315 aa), ARCH_RS08685 (WP_013170897.1, 300 aa)
  beta-D-fructose 6-phosphate + ATP = beta-D-fructose 1,6-bisphosphate + ADP + H(+)
- Fba, Fructose bisphosphate aldolase, class II (COG0191; EC 4.1.2.13): ARCH_RS00975 (WP_013169451.1, 340 aa)
  beta-D-fructose 1,6-bisphosphate = D-glyceraldehyde 3-phosphate + dihydroxyacetone phosphate
- FbaB, Fructose bisphosphate aldolase, class IA (COG1830; EC 4.1.2.13): ARCH_RS00240 (WP_013169311.1, 287 aa)
  beta-D-fructose 1,6-bisphosphate = D-glyceraldehyde 3-phosphate + dihydroxyacetone phosphate
- TpiA, Triosephosphate isomerase (COG0149; EC 5.3.1.1): ARCH_RS04485 (WP_013170104.1, 259 aa)
  D-glyceraldehyde 3-phosphate = dihydroxyacetone phosphate
- GapA, Glyceraldehyde-3-phosphate dehydrogenase (COG0057; EC 1.2.1.12): ARCH_RS04495 (WP_013170106.1, 335 aa)
  D-glyceraldehyde 3-phosphate + phosphate + NAD(+) = (2R)-3-phospho-glyceroyl phosphate + NADH + H(+)
- Pgk, 3-phosphoglycerate kinase (COG0126; EC 2.7.2.3): ARCH_RS04490 (WP_013170105.1, 397 aa)
  (2R)-3-phosphoglycerate + ATP = (2R)-3-phospho-glyceroyl phosphate + ADP
- GpmA, Phosphoglycerate mutase, BPG-dependent (COG0588; EC 5.4.2.11): ARCH_RS08370 (WP_013170838.1, 246 aa)
  (2R)-2-phosphoglycerate = (2R)-3-phosphoglycerate
- Eno, Enolase (COG0148; EC 4.2.1.11): ARCH_RS07635 (WP_013170705.1, 426 aa)
  (2R)-2-phosphoglycerate = phosphoenolpyruvate + H2O
- PykF, Pyruvate kinase (COG0469; EC 2.7.1.40): ARCH_RS04575 (WP_013170120.1, 472 aa)
  pyruvate + ATP = phosphoenolpyruvate + ADP + H(+)
Not found in this genome: Glk (COG0837), Hxk (COG5026), OxdD (COG2140), Pfk2 (COG4809), Fba1 (COG3588), GpmI (COG0696), ApgM (COG3635)

Pathway or system: Glycolysis.
